Heparin biosynthesis in Vicugna pacos

Class: Glycan metabolism. Proteins placed by automatic annotation (unreviewed entries).

Member: [heparan sulfate]-glucosamine N-sulfotransferase (EC 2.8.2.8). Genes: NDST1 (A0A6J0AJ49)
  alpha-D-glucosaminyl-[heparan sulfate](n) + 3'-phosphoadenylyl sulfate = N-sulfo-alpha-D-glucosaminyl-[heparan sulfate](n) + adenosine 3',5'-bisphosphate + 2 H(+) [RHEA:21980]
Other members. Genes: LOC102525260 (A0A6I9IS07), LOC102542828 (A0A6J0AX54)
